Organism: Anaerococcus obesiensis. Proteins placed by automatic annotation (unreviewed entries).

Other members. Genes: efp (I6H46_08650, A0A7T7UTH4)

Pathway: polypeptide chain elongation (protein biosynthesis) in Anaerococcus obesiensis.
